Organism: Dialister succinatiphilus YIT 11850. Proteins placed by automatic annotation (unreviewed entries).

Sub-pathway: L-homocysteine from S-adenosyl-L-homocysteine
Step 1 of 1: adenosylhomocysteinase (EC 3.13.2.1). Genes: ahcY (HMPREF9453_00538, H1CYV0)
  S-adenosyl-L-homocysteine + H2O = L-homocysteine + adenosine [RHEA:21708]

Pathway: L-homocysteine biosynthesis (amino-acid biosynthesis) in Dialister succinatiphilus YIT 11850.
